Organism: Entomomonas moraniae. Proteins placed by automatic annotation (unreviewed entries).

Sub-pathway: coproporphyrinogen-III from 5-aminolevulinate
Step 1 of 4: porphobilinogen synthase (EC 4.2.1.24). Genes: DM558_00095 (A0A3Q9JGX7)
  2 5-aminolevulinate = porphobilinogen + 2 H2O + H(+) [RHEA:24064]
Step 2 of 4: hydroxymethylbilane synthase (EC 2.5.1.61). Genes: hemC (DM558_00615, A0A3S9XAR6)
  4 porphobilinogen + H2O = hydroxymethylbilane + 4 NH4(+) [RHEA:13185]
Step 3 of 4: uroporphyrinogen-III synthase (EC 4.2.1.75). Genes: DM558_00610 (A0A3Q9JH28)
  hydroxymethylbilane = uroporphyrinogen III + H2O [RHEA:18965]
Step 4 of 4: uroporphyrinogen decarboxylase (EC 4.1.1.37). Genes: hemE (DM558_13120, A0A451EPC8)
  uroporphyrinogen III + 4 H(+) = coproporphyrinogen III + 4 CO2 [RHEA:19865]

Sub-pathway: protoporphyrinogen-IX from coproporphyrinogen-III (AdoMet route)
Step 1 of 1: coproporphyrinogen dehydrogenase (EC 1.3.98.3). Genes: hemN (DM558_11825, A0A3Q9JK12)
  coproporphyrinogen III + 2 S-adenosyl-L-methionine = protoporphyrinogen IX + 2 5'-deoxyadenosine + 2 L-methionine + 2 CO2 [RHEA:15425]

Sub-pathway: protoporphyrinogen-IX from coproporphyrinogen-III (O2 route)
Step 1 of 1: coproporphyrinogen oxidase (EC 1.3.3.3). Genes: hemF (DM558_11960, A0A3Q9JM95)
  coproporphyrinogen III + O2 + 2 H(+) = protoporphyrinogen IX + 2 CO2 + 2 H2O [RHEA:18257]

Sub-pathway: protoporphyrin-IX from protoporphyrinogen-IX
Step 1 of 1: protoporphyrinogen IX dehydrogenase (quinone) (EC 1.3.5.3). Genes: hemG (DM558_07955, A0A3Q9JMR4)
  protoporphyrinogen IX + 3 a ubiquinone = protoporphyrin IX + 3 a ubiquinol [RHEA:63936]
  protoporphyrinogen IX + 3 a quinone = protoporphyrin IX + 3 a quinol [RHEA:65032]
  protoporphyrinogen IX + 3 a menaquinone = protoporphyrin IX + 3 a menaquinol [RHEA:27409]

Pathway: protoporphyrin-IX biosynthesis (porphyrin-containing compound metabolism) in Entomomonas moraniae.
